Zygosaccharomyces_rouxii (Yeast-Species-GEMs, models): Oxidative phosphorylation
Organism: Zygosaccharomyces rouxii
5 reactions and 10 genes.

- ATP [cytoplasm] + H2O [cytoplasm] => ADP [cytoplasm] + H+ [extracellular] + phosphate [cytoplasm]. ATPase, cytosolic (EC 3.6.1.5, 3.6.3.6), encoded by YND1 [C5DVU8_ZYGRC].
- farnesyl diphosphate + ferroheme b + H2O => diphosphate + heme o in the mitochondrion. Heme O synthase (EC 2.5.1.-), encoded by COX10 [C5DYC7_ZYGRC].
- diphosphate + H2O => H+ + 2 phosphate in the cytoplasm. inorganic diphosphatase (EC 3.6.1.1), encoded by IPP1 [C5DPN8_ZYGRC].
- diphosphate + H2O => H+ + 2 phosphate in the mitochondrion. inorganic diphosphatase (EC 3.6.1.1), encoded by PPA2 [C5E0L2_ZYGRC].
- succinate + ubiquinone-6 <=> fumarate + ubiquinol-6 in the mitochondrion. succinate dehydrogenase (ubiquinone-6) (EC 1.3.5.1), encoded by (ZYRO0C03828g [C5DSX9_ZYGRC] and YJL045W and SDH3 [C5E1E5_ZYGRC] and SDH2 [C5DZW6_ZYGRC]) or (ZYRO0C03828g [C5DSX9_ZYGRC] and SDH3 [C5E1E5_ZYGRC] and SDH1 [C5DTR7_ZYGRC] and SDH2 [C5DZW6_ZYGRC]) or (SHH4 [YLR164W] and YJL045W and SDH3 [C5E1E5_ZYGRC] and SDH2 [C5DZW6_ZYGRC]).

Genes: YND1, COX10, IPP1, PPA2, ZYRO0C03828g, YJL045W, SDH3, SDH2, SDH1, SHH4